One subsystem of EMBL GEMs Alicyclobacillus kakegawensis NBRC 103104, a genome-scale metabolic model of Alicyclobacillus kakegawensis NBRC 103104: 3 reactions and 6 genes.
The model file names no subsystems; reactions are grouped by the subsystem or pathway that their identifiers have in BiGG, VMH, KEGG or MetaCyc, so a group may be only a fragment of its pathway.

- H+ + Nicotinamide adenine dinucleotide phosphate - reduced + Succinic semialdehyde <=> Gamma-hydroxybutyrate + Nicotinamide adenine dinucleotide phosphate in the cytosol. Gamma-hydroxybutyrate dehydrogenase (NADPH) (EC 1.1.1.-, 1.1.1.), encoded by WP_083520895.1.
- Myo-Inositol + Nicotinamide adenine dinucleotide => H+ + Nicotinamide adenine dinucleotide - reduced + 2-Inosose in the cytosol. Inositol 2-dehydrogenase (EC 1.1.1.18), encoded by WP_067933305.1 or WP_067933955.1 or WP_067934125.1 or WP_067935086.1.
- ATP + Phosphate + Pyruvate => AMP + H+ + Phosphoenolpyruvate + Diphosphate in the cytosol. Pyruvate,phosphate dikinase. (EC 2.7.9.1), encoded by WP_067933330.1.

Genes: WP_083520895.1, WP_067933305.1, WP_067933955.1, WP_067934125.1, WP_067935086.1, WP_067933330.1

Subsystem: Central Metabolism